MapMan bin: Cellular respiration > oxidative phosphorylation > cytochrome c oxidase complex
Species: Beta vulgaris
Database: MapMan bin assignment (PLAZA 5.0)
Identifier: 2.4.5
Parent bin: Cellular respiration > oxidative phosphorylation
Child terms with annotated genes: Cellular respiration > oxidative phosphorylation > cytochrome c oxidase complex > core components (6); Cellular respiration > oxidative phosphorylation > cytochrome c oxidase complex > accessory assembly components (13)

Cellular respiration > oxidative phosphorylation > cytochrome c oxidase complex > core components (6):
EL10Ac1g01157 EL10Ac1g02199 EL10Ac4g09457 EL10Ac6g14949 EL10Ac8g18877 EL10Ac9g21950

Cellular respiration > oxidative phosphorylation > cytochrome c oxidase complex > accessory assembly components (13):
EL10Ac5g12913, EL10Ac5g12542, EL10Ac7g18239, EL10Ac9g22109, EL10Ac5g10844, EL10Ac5g10864, EL10Ac1g00114, EL10Ac2g02751, EL10Ac5g11334, EL10Ac7g17093, EL10Ac4g08174, EL10Ac6g15091, EL10Ac4g09125
